pAo (panAsp-GEM): Pyruvate metabolism
Organism: Aspergillus oryzae
31 reactions and 31 genes.

reaction | equation | compartment | EC | gene rule | PMID
r131: Methylglyoxal synthase | glycerone phosphate => methylglyoxal + phosphate | cytoplasm | 4.2.3.3 | - | -
r132: NADP-dependent methylglyoxal reductase | methylglyoxal + NADPH <=> (R)-lactaldehyde + NADP(+) | cytoplasm | 1.1.1.283 | cluster_5045 | -
r147: NADP-dependent aldehyde dehydrogenase | acetaldehyde + H2O + NADP(+) => acetate + NADPH | cytoplasm | 1.2.1.5 | cluster_5843 | -
r139: Acetyl-coenzyme A synthetase | acetate + ATP + coenzyme A => acetyl-CoA + AMP + diphosphate | cytoplasm | 6.2.1.1 | cluster_2906 | -
r148: Acetyl-CoA hydrolase | acetyl-CoA + H2O => acetate + coenzyme A | cytoplasm | 3.1.2.1 | cluster_6824 | -
r161: NADP-dependent malic enzyme | (S)-malate + NADP(+) => CO2 + NADPH + pyruvate | cytoplasm | 1.1.1.40 | cluster_2584 | -
r124: Pyruvate decarboxylase | pyruvate => acetaldehyde + CO2 | cytoplasm | 4.1.1.1 | cluster_260 or cluster_6374 or cluster_6594 or cluster_6621 | -
r142: NAD-dependent aldehyde dehydrogenase | acetaldehyde + H2O + NAD(+) => acetate + NADH | cytoplasm | 1.2.1.3, 1.2.1.5 | - | -
r158: Pyruvate carboxylase | ATP + HCO3 + pyruvate => ADP + oxaloacetate + phosphate | cytoplasm | 6.4.1.1 | cluster_1488 | -
r164: D-lactate dehydrogenase | NADH + pyruvate <=> (R)-lactate + NAD(+) | cytoplasm | 1.1.1.28 | cluster_1124 | -
r129: S-(hydroxymethyl)glutathione dehydrogenase | S-(hydroxymethyl)glutathione + NAD(+) => S-formylglutathione + NADH | cytoplasm | 1.1.1.284 | cluster_5655 | -
r150: Esterase | S-formylglutathione + H2O <=> formate + glutathione | cytoplasm | 3.1.2.12 | cluster_13664 | -
r130: S-(hydroxymethyl)glutathione synthase | formaldehyde + glutathione <=> S-(hydroxymethyl)glutathione | cytoplasm | 4.4.1.22 | - | -
r136: Lactoylglutathione lyase | methylglyoxal + glutathione <=> (R)-S-lactoylglutathione | cytoplasm | 4.4.1.5 | cluster_586 or cluster_731 | -
r138: Hydroxyacylglutathione hydrolase | H2O + (R)-S-lactoylglutathione => (R)-lactate + glutathione | cytoplasm | 3.1.2.6 | cluster_11837 | -
r151: NAD-dependent formate dehydrogenase | formate + NAD(+) => CO2 + NADH | cytoplasm | 1.2.1.2 | cluster_371 and cluster_371 | -
r133: Lactaldehyde dehydrogenase | H2O + (R)-lactaldehyde + NAD(+) => (R)-lactate + NADH | cytoplasm | 1.2.1.22 | cluster_6670 | -
r153: NAD-dependent alcohol dehydrogenase | methanol + NAD(+) <=> formaldehyde + NADH | cytoplasm | 1.1.1.1 | cluster_2497 or cluster_3742 or cluster_5076 or cluster_9989 | -
r162: NADP-dependent malic enzyme | (S)-malate + NAD(+) => CO2 + NADH + pyruvate | cytoplasm | 1.1.1.38 | cluster_2584 | -
r165: L-lactate dehydrogenase | (S)-lactate + NAD(+) => NADH + pyruvate | cytoplasm | 1.1.1.27 | cluster_9304 | -
r135: Lactaldehyde dehydrogenase | H2O + NAD(+) + (R)-lactaldehyde => (R)-lactate + NADH | mitochondrion | 1.2.1.22 | cluster_6670 | -
r167: D-Lactate dehydrogenase (cytochrome) | 2 ferricytochrome c + (R)-lactate => 2 ferrocytochrome c + pyruvate | mitochondrion | 1.1.2.4 | cluster_2772 or cluster_6545 or cluster_865 | -
r159: Pyruvate carboxylase | ATP + HCO3 + pyruvate => ADP + oxaloacetate + phosphate | mitochondrion | 6.4.1.1 | cluster_1985 | -
r140: Acetyl-coenzyme A synthetase | acetate + ATP + coenzyme A => diphosphate + acetyl-CoA + AMP | peroxisome | 6.2.1.1 | cluster_2906 | -
r143: NAD-dependent aldehyde dehydrogenase | acetaldehyde + H2O + NAD(+) => acetate + NADH | mitochondrion | 1.2.1.3, 1.2.1.5 | cluster_8702 | -
r141: Acetyl-coenzyme A synthetase | acetate + ATP + coenzyme A => acetyl-CoA + AMP + diphosphate | mitochondrion | 6.2.1.1 | cluster_2906 | -
r149: Acetyl-CoA hydrolase | acetyl-CoA + H2O => acetate + coenzyme A | mitochondrion | 3.1.2.1 | cluster_6824 | -
r163: Acetate kinase | acetyl phosphate + ADP <=> acetate + ATP | mitochondrion | 2.7.2.1 | cluster_9013 | -
r152: NAD-dependent formate dehydrogenase | formate + NAD(+) => CO2 + NADH | mitochondrion | 1.2.1.2 | cluster_371 and cluster_371 | -
r160: NADP-dependent malic enzyme | (S)-malate + NADP(+) => CO2 + NADPH + pyruvate | mitochondrion | 1.1.1.40 | cluster_5138 | -
r166: Lactic acid dehydrogenase | 2 ferricytochrome c + (S)-lactate => 2 ferrocytochrome c + pyruvate | mitochondrion | 1.1.2.3 | cluster_7850 | -